Organism: Arthrobacter terricola. Proteins placed by automatic annotation (unreviewed entries).

Sub-pathway: L-tryptophan from chorismate
Step 1 of 5: anthranilate synthase (EC 4.1.3.27). Genes: trpE (E1809_02535, A0A4R5L1W8)
  chorismate + L-glutamine = anthranilate + pyruvate + L-glutamate + H(+) [RHEA:21732]
Step 2 of 5: anthranilate phosphoribosyltransferase (EC 2.4.2.18). Genes: trpD (E1809_16295, A0A4V2ZSJ0)
  N-(5-phospho-beta-D-ribosyl)anthranilate + diphosphate = 5-phospho-alpha-D-ribose 1-diphosphate + anthranilate [RHEA:11768]
Step 3 of 5: phosphoribosylanthranilate isomerase (EC 5.3.1.24). Genes: trpF (E1809_07280, A0A4V2ZTN6)
  N-(5-phospho-beta-D-ribosyl)anthranilate = 1-(2-carboxyphenylamino)-1-deoxy-D-ribulose 5-phosphate [RHEA:21540]
Step 4 of 5: indole-3-glycerol-phosphate synthase (EC 4.1.1.48). Genes: trpC (E1809_02520, A0A4R5L1H4)
  1-(2-carboxyphenylamino)-1-deoxy-D-ribulose 5-phosphate + H(+) = (1S,2R)-1-C-(indol-3-yl)glycerol 3-phosphate + CO2 + H2O [RHEA:23476]
Step 5 of 5: tryptophan synthase (EC 4.2.1.20). Genes: trpB (E1809_02515, A0A4R5KZP1), trpA (E1809_02510, A0A4R5L1I2)
  (1S,2R)-1-C-(indol-3-yl)glycerol 3-phosphate + L-serine = D-glyceraldehyde 3-phosphate + L-tryptophan + H2O [RHEA:10532]

Pathway: L-tryptophan biosynthesis (amino-acid biosynthesis) in Arthrobacter terricola.
